# Carbohydrate metabolism > starch metabolism > degradation > hydrolysis and phosphorolysis > starch-debranching activities > pullulanase (PU1)

Organism: Capsicum annuum
Source: MapMan bin assignment (PLAZA 5.0)

Genes assigned to this bin (1):
- CAN.G459.26

Identifier: 3.2.3.3.2.2
Parent bin: Carbohydrate metabolism > starch metabolism > degradation > hydrolysis and phosphorolysis > starch-debranching activities
